# A6KI91
Organism: Rattus norvegicus (translated from human by orthology)
Evidence: text mining, prediction, high-throughput screens or automatic expansion of pathway diagrams; not curated as such by hand
Identifier: A6KI91

Text-mined or predicted regulation:
1. Transcription factors without a cited paper, each regulates transcription of A6KI91: A6J8V5, A6JL60, Nrf1, Nrif1 [ENCODE-proximal]; E2f4 [ARACNe-GTEx, PAZAR, DoRothEA confidence D]; Mbd1, Nr2c2 [ReMap, DoRothEA confidence D]